Pathway: Streptomycin biosynthesis - Nesoenas mayeri (pink pigeon)
KEGG pathway nmay00521
Organism: Nesoenas mayeri (pink pigeon)
Genes are placed on KEGG's reference pathway by orthology. The organism may not use every step.
Only part of this genome's gene assignments is listed here.
Class: Metabolism > Biosynthesis of other secondary metabolites

[Reactions]
- D-Glucose 1-phosphate <=> D-Glucose 6-phosphate (R08639, EC 5.4.2.2). Catalysed by phosphoglucomutase: PGM1 (308042816).
- D-Glucose 6-phosphate <=> 1D-myo-Inositol 3-phosphate (R07324, EC 5.5.1.4). Catalysed by myo-inositol-1-phosphate synthase: ISYNA1 (308049604).
- 1D-myo-Inositol 3-phosphate => myo-Inositol. 1D-myo-Inositol 3-phosphate + H2O <=> myo-Inositol + Orthophosphate (R01187, EC 3.1.3.25). Catalysed by myo-inositol-1(or 4)-monophosphatase: IMPA1 (308037302), IMPA2 (308037471).
- D-Glucose => D-Glucose 6-phosphate. ATP + D-Glucose <=> ADP + D-Glucose 6-phosphate (R00299, EC 2.7.1.1). Catalysed by hexokinase: HK1 (308042170), LOC308042171 (308042171), HK3 (308045758), LOC308050306 (308050306).
